Urate degradation in Rhodamnia argentea

Class: Purine metabolism. Proteins placed by automatic annotation (unreviewed entries).

Sub-pathway: (S)-allantoin from urate
Step 1 of 3: factor independent urate hydroxylase (EC 1.7.3.3). Genes: LOC115755704 (A0A8B8QXL9)
  urate + O2 + H2O = 5-hydroxyisourate + H2O2 [RHEA:21368]
